Organism: [Clostridium] fimetarium. Proteins placed by automatic annotation (unreviewed entries).

Member: glucose-1-phosphate adenylyltransferase (EC 2.7.7.27). Genes: glgC (SAMN05421659_10171, A0A1I0M1S0)
  alpha-D-glucose 1-phosphate + ATP + H(+) = ADP-alpha-D-glucose + diphosphate [RHEA:12120]
Member: starch synthase (EC 2.4.1.21). Genes: glgA (SAMN05421659_12533, A0A1I0RVA2)
  [(1->4)-alpha-D-glucosyl](n) + ADP-alpha-D-glucose = [(1->4)-alpha-D-glucosyl](n+1) + ADP + H(+) [RHEA:18189]
Other members. Genes: glgB (SAMN05421659_10939, A0A1I0QTK7), glgB (SAMN05421659_11037, A0A1I0QYI1)

Pathway: glycogen biosynthesis (glycan biosynthesis) in [Clostridium] fimetarium.
